MDK and PTN in ALK signaling

Organism: Canis familiaris
Source: Reactome R-CFA-9851151

Inferred computationally, by protein orthology, from the curated human pathway; names of forms and residue numbers follow that pathway's proteins.

Part of: Signaling by ALK

PMID: 23267434, 17904822, 25331893, 30061385, 11278720, 12115586, 23889475, 12122009, 12185581, 15886198, 24125182, 26418745, 26630010

Steps, following the curated links (steps without a link are placed after those that make their inputs):

(1) PTN and MDK bind to PTPRZ
Equation: PTN,MDK [extracellular region] + C4S-PTPRZ1 [plasma membrane] → (PTN,MDK):PTPRZ [plasma membrane]
Where:
  PTN,MDK = any of MDK, PTN
  C4S-PTPRZ1: with O-xylosyl-L-serine at 637, O-xylosyl-L-serine at 1549, O-xylosyl-L-serine at 1551, O-xylosyl-L-serine at 997
  (PTN,MDK):PTPRZ = complex of PTN,MDK, C4S-PTPRZ1
PMID: 29455642, 23777859, 26896299, 10212223, 27445335, 16814777
Followed by: step 2

(2) (PTN,MDK):PTPRZ oligomerizes
Equation: 6 (PTN,MDK):PTPRZ → (PTN,MDK):PTPRZ oligomers
Location: plasma membrane
Where:
  (PTN,MDK):PTPRZ oligomers = complex of 6 (PTN,MDK):PTPRZ
PMID: 27445335, 16814777

(3) PTPRZ dephosphorylates ligand-bound ALK dimers
Equation: 6 H2O [cytosol] + (MDK,PTN) ALK dimer [plasma membrane] → (PTN,MDK):ALK dimer [plasma membrane] + 6 Pi [cytosol]
Enzyme or catalyst: C4S-PTPRZ1 [plasma membrane], protein tyrosine phosphatase activity (EC 3.1.3.48)
Inhibited by: (PTN,MDK):PTPRZ oligomers [plasma membrane]
Where:
  (MDK,PTN) ALK dimer = any of MDK:p-7Y ALK dimer, PTN:p-7Y ALK dimer
  MDK:p-7Y ALK dimer = complex of MDK, p-7Y ALK dimer
  p-7Y ALK dimer = complex of 2 p-7Y-ALK
  p-7Y-ALK: with O4'-phospho-L-tyrosine at 1278, O4'-phospho-L-tyrosine at 1282, O4'-phospho-L-tyrosine at 1283, O4'-phospho-L-tyrosine at 1096, O4'-phospho-L-tyrosine at 1359, O4'-phospho-L-tyrosine at 1507, O4'-phospho-L-tyrosine at 1604
  PTN:p-7Y ALK dimer = complex of PTN, p-7Y ALK dimer
  (PTN,MDK):ALK dimer = any of MDK:ALK dimer, PTN:ALK dimer
  MDK:ALK dimer = complex of MDK, ALK homodimer
  ALK homodimer = complex of 2 ALK
  PTN:ALK dimer = complex of PTN, ALK homodimer
PMID: 23777859, 17681947, 10212223, 27445335, 16814777
Follows, from another pathway: ALK autophosphorylation (in Signaling by ALK)

(4) ALK binds ligand pleiotrophin (PTN)
Equation: PTN [extracellular region] + ALK [plasma membrane] → PTN:ALK [plasma membrane]
Where:
  PTN:ALK = complex of PTN, ALK
PMID: 12107166, 19833155, 11278720
Leads on, in another pathway, to: Liganded-ALK dimer binds type I ALK-binding TKIs (in Signaling by ALK)

(5) ALK binds ligand midkine (MDK)
Equation: MDK [extracellular region] + ALK [plasma membrane] → MDK:ALK [plasma membrane]
Where:
  MDK:ALK = complex of MDK, ALK
PMID: 12122009, 16878150
Leads on, in another pathway, to: Liganded-ALK dimer binds type I ALK-binding TKIs (in Signaling by ALK)

Genes (4): ALK, MDK, PTN, PTPRZ1